EMBL GEMs Lysobacter defluvii IMMIB APB 9 DSM 18482: Carbohydrates and related molecules
Organism: Lysobacter defluvii IMMIB APB 9 DSM 18482
4 reactions and 2 genes.
The model file names no subsystems; reactions are grouped by the subsystem or pathway that their identifiers have in BiGG, VMH, KEGG or MetaCyc, so a group may be only a fragment of its pathway.

1. Glyoxalate carboligase, EC 4.1.1.47
   2 Glyoxylate + H+ => CO2 + 2 Hydroxy 3 oxopropanoate  (cytosol)

2. 2 hydroxy 3 oxopropionate reductase  NAD, EC 1.1.1, 1.1.1.60
   (R)-Glycerate + Nicotinamide adenine dinucleotide <=> H+ + Nicotinamide adenine dinucleotide - reduced + 2 Hydroxy 3 oxopropanoate  (cytosol)
   Genes: WP_027070504.1

3. Inositol catabolic reactions  lumped
   ATP + 2-Inosose => ADP + Dihydroxyacetone phosphate + 2 H+ + Malonate semialdehyde  (cytosol)

4. Maltodextrin glucosidase  dextrin
   2 H2O + Dextrin => 2 D-Glucose  (cytosol)
   Genes: WP_027069860.1

Genes: WP_027070504.1, WP_027069860.1